Glycerol degradation via glycerol kinase pathway in Pycnonotus jocosus

Class: Polyol metabolism. Proteins placed by automatic annotation (unreviewed entries).

Other members. Genes: Gk_0 (PYCJOC_R02148, A0A7L2P0D1)
